Organism: Caballeronia insecticola. Proteins placed by automatic annotation (unreviewed entries).

Sub-pathway: phosphatidylethanolamine from CDP-diacylglycerol
Step 2 of 2: phosphatidylserine decarboxylase (EC 4.1.1.65). Genes: psd (BRPE64_ACDS18340, R4WHF8)
  a 1,2-diacyl-sn-glycero-3-phospho-L-serine + H(+) = a 1,2-diacyl-sn-glycero-3-phosphoethanolamine + CO2 [RHEA:20828]

Pathway: phosphatidylethanolamine biosynthesis (phospholipid metabolism) in Caballeronia insecticola.
